Organism: Ananas comosus
Source: MapMan bin assignment (PLAZA 5.0)

Genes assigned to this bin (2):
- LOC109711784 (chaperone protein dnaJ 16)
- LOC109722509 (chaperone protein dnaJ 15)

MapMan bin: External stimuli response > gravity > sensing and signalling > signalling protein factor (ARG1)
Identifier: 26.3.1.7
Parent bin: External stimuli response > gravity > sensing and signalling
